# Lipid metabolism > lipid trafficking > endoplasmic reticulum-plastid lipid transfer > phospholipid transverse translocation > ALA-ALIS flippase complex > P4-type ATPase component ALA

Organism: Pisum sativum
Source: MapMan bin assignment (PLAZA 5.0)

Genes assigned to this bin (19):
Psat0s3755g0040, Psat0s3755g0080, Psat1g027720, Psat1g057440, Psat2g088720, Psat3g119960, Psat4g038760, Psat4g044160, Psat4g113880, Psat4g129440, Psat4g179560, Psat4g186080, Psat5g199480, Psat5g220320, Psat5g230160, Psat5g291400, Psat6g048920, Psat6g048960, Psat7g124120

Identifier: 5.8.2.1.1.1
Parent bin: Lipid metabolism > lipid trafficking > endoplasmic reticulum-plastid lipid transfer > phospholipid transverse translocation > ALA-ALIS flippase complex
